Organism: Chlamydomonas reinhardtii
Source: MapMan bin assignment (PLAZA 5.0)

Genes assigned to this bin (1):
- CHLRE_10g430501v5 (uncharacterized protein)

MapMan bin: Cytoskeleton organisation > microfilament network > myosin microfilament-based motor protein activities > myosin adaptor protein (MadB)
Identifier: 20.2.4.5
Parent bin: Cytoskeleton organisation > microfilament network > myosin microfilament-based motor protein activities
